Two-component system - Salimicrobium jeotgali
KEGG pathway sje02020
Organism: Salimicrobium jeotgali (Prokaryotes > Bacteria > Bacilli > Salimicrobium)
Derived from the reference map by orthology, which does not show that the pathway is active here.
Class: Environmental Information Processing > Signal transduction

Interactions and regulation (reference wiring, genes placed by orthology):
- Key: -> activation, -| inhibition, => induced expression, =| repressed expression, --- binding, -+- dissociation, ..> indirect effect, -/- lost interaction, ... state change.
- Orthophosphate is linked to AAV35_004705 [phoR] (relation type not given)
- AAV35_004705 [phoR] -> AAV35_004700 [phoB1] (phosphorylation)
- AAV35_004700 [phoB1] => AAV35_000725 [ALP]
- AAV35_001860 [cssR] => AAV35_009745 [degP]
- AAV35_004890 [comP] -> AAV35_004895 [comA] (phosphorylation)
- AAV35_003190 [degS] -> AAV35_003195 [degU] (phosphorylation)
- Bacitracin/Ramoplanin A2/Vancomycin is linked to AAV35_001730 [liaS] (relation type not given)
- AAV35_001730 [liaS] -> AAV35_001735 [liaR] (phosphorylation)
- AAV35_001735 [liaR] => AAV35_001715 [liaI]; AAV35_001720 [liaH]; AAV35_001730 [liaS]; AAV35_001735 [liaR]
- AAV35_001330 [desK] -> AAV35_001325 [desR] (phosphorylation)
- AAV35_001325 [desR] => AAV35_001335 [FAD6]
- Oxygen is linked to AAV35_005995 [resE] (relation type not given)
- AAV35_005995 [resE] -> AAV35_005990 [resD] (phosphorylation)
- AAV35_000225 [vicK] -> AAV35_000220 [vicR] (phosphorylation)
- AAV35_001415 [nreC] => AAV35_001420 [nreA]; AAV35_001415 [nreC]
- Magnesium cation/Citrate is linked to AAV35_002375 [citS] (relation type not given)
- AAV35_002375 [citS] -> AAV35_002380 [citT] (phosphorylation)
- L-Glutamine is linked to AAV35_010915 [glnK] (relation type not given)
- AAV35_010915 [glnK] -> AAV35_010910 [glnL] (phosphorylation)
- AAV35_003220 [flgM] -| AAV35_006970 [fliA]

Genes:
- AAV35_004705: PAS domain-containing sensor histidine kinase [K07636; EC 2.7.13.3]
- AAV35_004700: DNA-binding response regulator [K07658]
- AAV35_000725: alkaline phosphatase [K01077; EC 3.1.3.1]
- AAV35_000770: phosphate-binding protein [K02040]
- AAV35_001860: DNA-binding response regulator [K07770]
- AAV35_009745: serine protease [K04771; EC 3.4.21.107]
- AAV35_003255: flagellin [K02406]
- AAV35_011305: flagellin [K02406]
- AAV35_006970: RNA polymerase subunit sigma [K02405]
- AAV35_004290: motility protein
- AAV35_002395: transporter [K07793]
- AAV35_002390: hypothetical protein [K07794]
- AAV35_002385: tricarboxylic transport TctC [K07795]
- AAV35_005995: PAS domain-containing sensor histidine kinase [K07651; EC 2.7.13.3]
- AAV35_005990: DNA-binding response regulator [K07775]
- AAV35_003330: heme
- AAV35_000225: cell wall metabolism sensor histidine kinase WalK [K07652; EC 2.7.13.3]
- AAV35_000220: DNA-binding response regulator [K07668]
- AAV35_000030: chromosomal replication initiation protein DnaA [K02313]
- AAV35_009630: D-alanyl-D-alanine carboxypeptidase [K07260; EC 3.4.17.14]
- AAV35_003975: kinase [K06347]
- AAV35_002375: ATPase [K11637; EC 2.7.13.3]
- AAV35_002380: DNA-binding response regulator [K11638]
- AAV35_001575: response regulator [K11692]
- AAV35_004640: NAD-dependent malic enzyme [K00027; EC 1.1.1.38]
- AAV35_003250: carbon storage regulator [K03563]
- AAV35_004890: hypothetical protein [K07680; EC 2.7.13.3]
- AAV35_004895: DNA-binding response regulator [K07691]
- AAV35_003190: histidine kinase [K07777; EC 2.7.13.3]
- AAV35_003195: DNA-binding response regulator [K07692]
- AAV35_001330: sensor histidine kinase [K07778; EC 2.7.13.3]
- AAV35_001325: DNA-binding response regulator [K07693]
- AAV35_001335: fatty acid desaturase [K10255; EC 1.14.19.23, 1.14.19.45]
- AAV35_001730: two-component sensor histidine kinase [K11617; EC 2.7.13.3]
- AAV35_001735: DNA-binding response regulator [K11618]
- AAV35_001715: flagellar basal body rod protein [K11619]
- AAV35_001720: modulator protein [K11620]
- AAV35_001725: hypothetical protein [K11622]
- AAV35_001415: DNA-binding response regulator [K07696]
- AAV35_001420: hypothetical protein [K10851]
- AAV35_006710: type I glutamate--ammonia ligase [K01915; EC 6.3.1.2]
- AAV35_002145: acetyl-CoA acetyltransferase [K00626; EC 2.3.1.9]
- AAV35_008905: RNA polymerase sigma-54 factor [K03092]
- AAV35_009080: chemotaxis protein CheR [K13924; EC 2.1.1.80, 3.1.1.61]
- AAV35_007015: two-component system response regulator [K03413]
- AAV35_001920: C4-dicarboxylate ABC transporter [K11688]
- AAV35_002740: sialic acid-binding protein [K11688]
- AAV35_001910: TRAP transporter small permease protein [K11689]
- AAV35_002745: TRAP transporter small permease protein [K11689]
- AAV35_001915: C4-dicarboxylate ABC transporter permease [K11690]
- AAV35_002750: ABC transporter permease [K11690]
- AAV35_010915: hypothetical protein [K07717; EC 2.7.13.3]
- AAV35_010910: transcriptional regulator [K07719]
- AAV35_012105: glutaminase
- AAV35_007740: cytochrome ubiquinol oxidase subunit I [K00425; EC 7.1.1.7]
- AAV35_007735: cytochrome
- ubiquinol: oxidase subunit II [K00426; EC 7.1.1.7]
- AAV35_010230: protein tyrosine phosphatase [K25307; EC 3.1.3.48]
- AAV35_002255: UDP-N-acetylglucosamine 2-epimerase [K01791; EC 5.1.3.14]
- AAV35_001945: UDP-N-acetyl-D-mannosamine dehydrogenase [K02472; EC 1.1.1.336]
- AAV35_003220: flagellar biosynthesis anti-sigma factor FlgM [K02398]
